# TRPM6
Organism: Canis lupus familiaris

Ligands in cell-cell communication lists:
- UMOD (Uromodulin): listed by ConnectomeDB2025; inferred from the human pair; PMID 30139743